Lysine degradation - Streptococcus iniae ISNO
KEGG pathway sio00310
Organism: Streptococcus iniae ISNO (Prokaryotes > Bacteria > Bacilli > Streptococcus)
Projected from a reference pathway through KEGG orthologs, so not all of it need apply to this organism.
Class: Metabolism > Amino acid metabolism

[Reactions]
  5-Oxopentanoate <=> Glutarate. 5-Oxopentanoate + NAD+ + H2O <=> Glutarate + NADH + H+ (R02401, EC 1.2.1.20). Catalysed by succinate-semialdehyde dehydrogenase / glutarate-semialdehyde dehydrogenase: DW64_03945.
  Glutaryl-CoA => Crotonoyl-CoA. Glutaryl-CoA + Electron-transferring flavoprotein <=> Crotonoyl-CoA + Reduced electron-transferring flavoprotein + CO2 (R02488, EC 1.3.8.6). Catalysed by glutaryl-CoA dehydrogenase: DW64_03370.
  Enzyme N6-(dihydrolipoyl)lysine => Enzyme N6-(lipoyl)lysine. Enzyme N6-(dihydrolipoyl)lysine + NAD+ <=> Enzyme N6-(lipoyl)lysine + NADH + H+ (R07618, EC 1.8.1.4). Catalysed by dihydrolipoyl dehydrogenase: DW64_03780.
